Organism: Macaca mulatta

Ligands in cell-cell communication lists:
- ANGPTL2: listed by ConnectomeDB2025; inferred from the human pair; PMID 22660330
- ANGPTL5: listed by ConnectomeDB2025; inferred from the human pair; PMID 22660330

Receptor: LOC695256